# Photosynthesis > photophosphorylation > chlororespiration > NADH dehydrogenase-like (NDH) complex > membrane subcomplex M > component NdhC

Organism: Chenopodium quinoa
Source: MapMan bin assignment (MapMan store resource 546)

Genes assigned to this bin (1):
- yp_009380135.1

Identifier: 1.1.8.1.1.3
Parent bin: Photosynthesis > photophosphorylation > chlororespiration > NADH dehydrogenase-like (NDH) complex > membrane subcomplex M
